Organism: Durio zibethinus
Source: MapMan bin assignment (PLAZA 5.0)

Genes assigned to this bin (4):
Duzib093G1693 Duzib106G1208 Duzib128G1509 Duzib213G0378

MapMan bin: Cellular respiration > glycolysis > cytosolic glycolysis > fructose-bisphosphate aldolase (FBA)
Identifier: 2.1.1.2
Parent bin: Cellular respiration > glycolysis > cytosolic glycolysis
